# Benzoate degradation - Ferrovum myxofaciens
KEGG pathway fmy00362
Organism: Ferrovum myxofaciens (Prokaryotes > Bacteria > Betaproteobacteria > Ferrovum)
Genes are placed on KEGG's reference pathway by orthology. The organism may not use every step.
Class: Metabolism > Xenobiotics biodegradation and metabolism

Reactions:
Cyclohexane-1-carboxylate => trans-4-Hydroxycyclohexanecarboxylate. Cyclohexane-1-carboxylate + 2 Reduced ferredoxin + Oxygen + 2 H+ <=> trans-4-Hydroxycyclohexanecarboxylate + 2 Oxidized ferredoxin + H2O (R13327, EC 1.14.15.40). Catalysed by ferredoxin, 2Fe-2S: HO273_13150.
2-Hydroxy-2,4-pentadienoate => 4-Hydroxy-2-oxopentanoate. 2-Hydroxy-2,4-pentadienoate + H2O <=> 4-Hydroxy-2-oxopentanoate (R02601, EC 4.2.1.80). Catalysed by 2-keto-4-pentenoate hydratase: HO273_02380.
3-Oxoadipyl-CoA => Succinyl-CoA + Acetyl-CoA. Succinyl-CoA + Acetyl-CoA <=> CoA + 3-Oxoadipyl-CoA (R00829, EC 2.3.1.16). Catalysed by acetyl-CoA acyltransferase: HO273_01825.
3-Hydroxypimeloyl-CoA => 3-Oxopimeloyl-CoA. 3-Hydroxypimeloyl-CoA + NAD+ <=> 3-Oxopimeloyl-CoA + NADH + H+ (R05305, EC 1.1.1.35). Catalysed by 3-hydroxyacyl-CoA dehydrogenase: HO273_01830.
3-Oxopimeloyl-CoA => Glutaryl-CoA. 3-Oxopimeloyl-CoA + CoA <=> Glutaryl-CoA + Acetyl-CoA (R05586, EC 2.3.1.16). Catalysed by acetyl-CoA acyltransferase: HO273_01825.
Acetoacetyl-CoA => Acetyl-CoA. 2 Acetyl-CoA <=> CoA + Acetoacetyl-CoA (R00238, EC 2.3.1.16). Catalysed by acetyl-CoA acyltransferase: HO273_01825.
